AGORA2 Raoultella planticola ATCC 33531: Exchange/demand reaction
Organism: Raoultella planticola ATCC 33531
211 reactions and 104 genes.

1. Demand for ATP, Cytosolic (DM_atp_c_)
   ATP + Water → ADP + proton + hydrogenphosphate  (cytosol)

2. DNA replication (dreplication)
   → DNA replication  (cytosol)
   Genes: unknown gene and (g.242501.CDS.862 or g.242501.CDS.5078 or g.242501.CDS.5219) and g.242501.CDS.8 and unknown genes and g.242501.CDS.200 and g.242501.CDS.4438 and g.242501.CDS.5099 and unknown gene and g.242501.CDS.4276 and g.242501.CDS.1583 and g.242501.CDS.235 and g.242501.CDS.1862 and unknown genes and g.242501.CDS.129 and (g.242501.CDS.552 or g.242501.CDS.2074) and unknown gene and g.242501.CDS.2584 and g.242501.CDS.1086 and g.242501.CDS.2497 and g.242501.CDS.338 and g.242501.CDS.3997

3. Protein biosynthesis (pbiosynthesis)
   → Protein biosynthesis  (cytosol)
   Genes: g.242501.CDS.1043 and g.242501.CDS.14 and g.242501.CDS.1322 and g.242501.CDS.1144 and g.242501.CDS.1018 and g.242501.CDS.1815 and g.242501.CDS.1396 and g.242501.CDS.3267 and g.242501.CDS.1271 and g.242501.CDS.1869 and g.242501.CDS.2071 and g.242501.CDS.1478 and g.242501.CDS.1158 and g.242501.CDS.1451 and g.242501.CDS.370 and g.242501.CDS.1121 and g.242501.CDS.1495 and g.242501.CDS.1746 and g.242501.CDS.399 and g.242501.CDS.1925 and g.242501.CDS.3421 and g.242501.CDS.1004 and g.242501.CDS.3691 and g.242501.CDS.1148 and g.242501.CDS.4526 and g.242501.CDS.2329 and g.242501.CDS.1760 and g.242501.CDS.657 and g.242501.CDS.1706 and g.242501.CDS.2647 and g.242501.CDS.3650 and unknown gene and g.242501.CDS.1270 and g.242501.CDS.139 and g.242501.CDS.1291 and g.242501.CDS.46 and g.242501.CDS.1807 and g.242501.CDS.51 and (g.242501.CDS.784 or g.242501.CDS.5086) and g.242501.CDS.1083 and unknown gene and g.242501.CDS.4403 and g.242501.CDS.2690 and g.242501.CDS.1665 and g.242501.CDS.955 and g.242501.CDS.1898 and g.242501.CDS.2831 and g.242501.CDS.1765 and g.242501.CDS.131 and g.242501.CDS.2795 and g.242501.CDS.1799 and g.242501.CDS.1530 and g.242501.CDS.1164 and g.242501.CDS.1506 and g.242501.CDS.1618 and g.242501.CDS.4495 and g.242501.CDS.4791 and g.242501.CDS.4574 and g.242501.CDS.1458 and g.242501.CDS.831 and g.242501.CDS.3514 and g.242501.CDS.3101 and unknown gene and g.242501.CDS.1655 and g.242501.CDS.2754 and (g.242501.CDS.694 or g.242501.CDS.1567) and (g.242501.CDS.1187 or g.242501.CDS.4101) and g.242501.CDS.1327 and g.242501.CDS.105 and g.242501.CDS.718 and g.242501.CDS.755 and g.242501.CDS.4963 and unknown gene and g.242501.CDS.1771 and g.242501.CDS.1722 and g.242501.CDS.2315 and g.242501.CDS.1536

4. RNA transcription (rtranscription)
   → RNA transcription  (cytosol)
   Genes: unknown gene and g.242501.CDS.1843 and g.242501.CDS.1529 and g.242501.CDS.2279 and g.242501.CDS.978 and unknown gene and g.242501.CDS.2170 and unknown gene and g.242501.CDS.1229 and g.242501.CDS.749 and g.242501.CDS.203 and g.242501.CDS.865 and unknown gene

Boundary reactions, cytosol, leaves the system: 4-Hydroxy-benzyl alcohol; 5-deoxyribose; 5-Methylthio-D-ribose; Hydroquinone; 5-Deoxyadenosine; L-homocysteine; KDO(2)-lipid IV(A) with laurate.

Boundary reactions, cytosol, both ways: 4,5-dihydroxy-2,3-pentanedione; Produced biomass.

Boundary reactions, extracellular space, both ways: (S)-propane-1,2-diol; 1,5-Diaminopentane; meso-2,6-Diaminoheptanedioate; 2-Dehydro-3-deoxy-D-gluconate; 2-Hydroxyphenylacetate; (3,4-dihydroxyphenyl)acetate; L-dopa; 3-Hydroxyphenylacetate; 3-methyl-2-oxopentanoate; 4-Aminobenzoate; (4-hydroxyphenyl)acetaldehyde; 5-hydroxy-L-tryptophan; L-cysteate(1-); Acetate; Acetaldehyde; N-acetyl-D-glucosamine; (R)-Acetoin; Adenosine; Adenosylcobalamin; 2-Oxoglutarate; D-alanine; L-alanine; L-alanyl-L-aspartate; L-alanyl-L-glutamine; L-alanyl-L-glutamate; L-alanylglycine; L-alanyl-L-histidine; L-alanyl-L-leucine; L-alanyl-L-threonine; Allantoin; L-arabinose; Arbutin; L-arginine; arsenite; arsenate; L-aspartate; (R)-3-hydroxybutyrate; R R 2 3 Butanediol; Butyrate; butanesulfonate; benzoate; Benzamide; calcium(2+); Cob(I)alamin; Cob(II)alamin; Cadmium; cellobiose; L-cysteinylglycine; Choline; Citrate; Chloride; Carbon dioxide; Co2+; cytosine; Cu2+; Cyanate; Cytidine; 2-deoxyadenosine; Deoxycytidine; Deoxyguanosine; 2,3-dihydroxicinnamic acid; 3-(2,3-Dihydroxyphenyl)propanoate; Diacetyl; Deoxyinosine; Dopamine; 2-deoxy-D-ribose; Deoxyuridine; Ethanolamine; ethanesulfonate; Ethanol; Fe2+; Fe3+; Ferrichrome; Formate; D-Fructose; L-Fucose 1-phosphate; L-fucose; Fumarate; D-Glucose 6-phosphate; D-Galactose; D-Galactarate; D-Galactonate; galactitol; D-Galacturonate; D-Glucosamine; D-glucose; D-gluconate; D-glucarate(2-); D-glucuronate; L-glutamine; L-glutamate; Glycine; Glycyl-L-asparagine; Glycyl-L-aspartate; glycine betaine; Glycerol; Glycerol 3-phosphate; Gly-Cys; Glycyl-L-glutamine; Glycyl-L-glutamate; Glycylleucine; Glycyl-L-methionine; Glycylphenylalanine; Glycylproline; Glycyl-L-tyrosine; Guanosine; Guanine; proton; Hydrogen; Water; Hexadecanoate (n-C16:0); hexanesulfonate; Hg2+; L-histidine; Hypoxanthine; L-isoleucine; Indole; Inosine; Isethionic acid; potassium; D-lactate; L-lactate; Lactose; L-leucine; L-lysine; L-malate; Maltose; Maltohexaose; maltotriose; D-Mannose; D-Mannose 6-phosphate; mannotriose (beta-1,4); Melibiose; D-Methionine; L-methionine; L-methionyl-L-alanine; L-Methionine Sulfoxide; magnesium; Mn2+; D-Mannitol; 3-(n-Morpholino)Propanesulfonic Acid; methanesulfonate; Sodium; Ammonium; nickel; NMN; Nitrite; Nitrate; O2; octadecanoate (n-C18:0).

Boundary reactions, extracellular space, both ways: Ornithine; oxalate(2-); phenylacetate; Lead; L-phenylalanine; hydrogenphosphate; (R)-Pantothenate; Propionate; Diphosphate; Phenylpropanoate; L-proline; Putrescine; Pyridoxamine; Pyridoxal; Pyridoxine; Raffinose; D-ribose; L-Rhamnose; Salicin; D-glucitol; D-serine; L-serine; sulfate; Spermidine; L-Sorbose; Serotonin; Stachyose; Succinate; Sucrose; sulfoacetate; Taurine; Thiamin; L-threonine; Thymidine; trimethylamine; Trehalose; L-tryptophan; Tryptamine; thiosulfate(2-); tetradecanoate (n-C14:0); D-Turanose; L-tyrosine; uracil; Uridine; L-valine; Xanthine; aldehydo-D-xylose; Zinc.